Heme biosynthesis in Salinibacter ruber M8

Genome GCF_000090405.2 (Other_Bacteria); 11 of 14 orthologous groups present.

- GlnS, Glutamyl-tRNA synthetase (COG0008; EC 6.1.1.17): SRM_RS10325 (WP_013062231.1, 788 aa), SRM_RS10330 (WP_043552409.1, 488 aa)
  tRNA(Glu) + L-glutamate + ATP = L-glutamyl-tRNA(Glu) + AMP + diphosphate
- HemA, Glutamyl-tRNA reductase (COG0373; EC 1.2.1.70): SRM_RS09030 (WP_013062044.1, 479 aa)
  (S)-4-amino-5-oxopentanoate + tRNA(Glu) + NADP(+) = L-glutamyl-tRNA(Glu) + NADPH + H(+)
- HemL, Glutamate-1-semialdehyde aminotransferase (COG0001; EC 5.4.3.8): SRM_RS10045 (WP_013062195.1, 438 aa)
  (S)-4-amino-5-oxopentanoate = 5-aminolevulinate
- HemB, Delta-aminolevulinic acid dehydratase (porphobilinogen synthase) (COG0113; EC 4.2.1.24): SRM_RS06360 (WP_013061594.1, 340 aa)
  2 5-aminolevulinate = porphobilinogen + 2 H2O + H(+)
- HemC, Porphobilinogen deaminase (COG0181; EC 2.5.1.61): SRM_RS09025 (WP_013062043.1, 323 aa)
  4 porphobilinogen + H2O = hydroxymethylbilane + 4 NH4(+)
- HemD, Uroporphyrinogen-III synthase (COG1587; EC 4.2.1.75): SRM_RS09020 (WP_013062042.1, 247 aa)
  hydroxymethylbilane = uroporphyrinogen III + H2O
- HemE, Uroporphyrinogen-III decarboxylase (COG0407; EC 4.1.1.37): SRM_RS09815 (WP_011404447.1, 354 aa)
  uroporphyrinogen III + 4 H(+) = coproporphyrinogen III + 4 CO2
- HemF, Coproporphyrinogen III oxidase, oxygen-dependent (COG0408; EC 1.3.3.3): SRM_RS10060 (WP_013062197.1, 327 aa)
  coproporphyrinogen III + O2 + 2 H(+) = protoporphyrinogen IX + 2 CO2 + 2 H2O
- HemN, Coproporphyrinogen III oxidase, SAM-dependent (COG0635; EC 1.3.98.3): SRM_RS04945 (WP_013061345.1, 460 aa), SRM_RS08220 (WP_013061902.1, 373 aa)
  coproporphyrinogen III + 2 S-adenosyl-L-methionine = protoporphyrinogen IX + 2 5'-deoxyadenosine + 2 L-methionine + 2 CO2
- HemY, Protoporphyrinogen IX oxidase (COG1232; EC 1.3.3.4): SRM_RS04830 (WP_043552016.1, 417 aa), SRM_RS05455 (WP_013061437.1, 454 aa), SRM_RS07310 (WP_013061746.1, 461 aa)
  protoporphyrinogen IX + 3 O2 = protoporphyrin IX + 3 H2O2
- HemH, Protoheme ferro-lyase (ferrochelatase) (COG0276; EC 4.99.1.1): SRM_RS10055 (WP_011404485.1, 447 aa), SRM_RS14915 (WP_013062842.1, 427 aa)
Not found in this genome: FldA (COG0716), HemJ (COG1981), CysG2 (COG1648)
